Folate biosynthesis - Pollutimonas thiosulfatoxidans
KEGG pathway pus00790
Organism: Pollutimonas thiosulfatoxidans (Prokaryotes > Bacteria > Betaproteobacteria > Pollutimonas)
Genes are placed on KEGG's reference pathway by orthology. The organism may not use every step.
Only part of this genome's gene assignments is listed here.
Class: Metabolism > Metabolism of cofactors and vitamins

## Tetrahydrofolate biosynthesis, GTP => THF (module M00126, partly present)
1. GTP => Formamidopyrimidine nucleoside triphosphate. GTP + H2O <=> Formamidopyrimidine nucleoside triphosphate (R00428, EC 3.5.4.16). Catalysed by GTP cyclohydrolase IB: CKA81_07920.
2. Formamidopyrimidine nucleoside triphosphate => 2,5-Diaminopyrimidine nucleoside triphosphate. Formamidopyrimidine nucleoside triphosphate + H2O <=> 2,5-Diaminopyrimidine nucleoside triphosphate + Formate (R05046, EC 3.5.4.16). Catalysed by GTP cyclohydrolase IB: CKA81_07920.
3. 2,5-Diaminopyrimidine nucleoside triphosphate <=> 2,5-Diamino-6-(5'-triphosphoryl-3',4'-trihydroxy-2'-oxopentyl)-amino-4-oxopyrimidine (R05048, EC 3.5.4.16). Catalysed by GTP cyclohydrolase IB: CKA81_07920.
4. 2,5-Diamino-6-(5'-triphosphoryl-3',4'-trihydroxy-2'-oxopentyl)-amino-4-oxopyrimidine => 7,8-Dihydroneopterin 3'-triphosphate. 7,8-Dihydroneopterin 3'-triphosphate + H2O <=> 2,5-Diamino-6-(5'-triphosphoryl-3',4'-trihydroxy-2'-oxopentyl)-amino-4-oxopyrimidine (R04639, EC 3.5.4.16). Catalysed by GTP cyclohydrolase IB: CKA81_07920.
5. 7,8-Dihydroneopterin 3'-triphosphate => Dihydroneopterin phosphate. Reaction R04638.
6. Dihydroneopterin phosphate => 7,8-Dihydroneopterin. Reaction R04621.
7. 7,8-Dihydroneopterin => 6-(Hydroxymethyl)-7,8-dihydropterin. 7,8-Dihydroneopterin <=> Glycolaldehyde + 6-(Hydroxymethyl)-7,8-dihydropterin (R03504, EC 4.1.2.25). Catalysed by 7,8-dihydroneopterin aldolase/epimerase/oxygenase: folB (CKA81_11425).
8. 6-(Hydroxymethyl)-7,8-dihydropterin => 6-Hydroxymethyl-7,8-dihydropterin diphosphate. ATP + 6-(Hydroxymethyl)-7,8-dihydropterin <=> AMP + 6-Hydroxymethyl-7,8-dihydropterin diphosphate (R03503, EC 2.7.6.3). Catalysed by 2-amino-4-hydroxy-6-hydroxymethyldihydropteridine diphosphokinase: folK (CKA81_09505).
9. From the product of step 7: 6-(Hydroxymethyl)-7,8-dihydropterin => Dihydropteroate. 6-(Hydroxymethyl)-7,8-dihydropterin + 4-Aminobenzoate <=> Dihydropteroate + H2O (R03066, EC 2.5.1.15). Catalysed by dihydropteroate synthase: folP (CKA81_09330); dihydropteroate synthase type 1: CKA81_11700.
10. From the product of step 8: 6-Hydroxymethyl-7,8-dihydropterin diphosphate => Dihydropteroate. 6-Hydroxymethyl-7,8-dihydropterin diphosphate + 4-Aminobenzoate <=> Diphosphate + Dihydropteroate (R03067, EC 2.5.1.15). Catalysed by dihydropteroate synthase: folP; dihydropteroate synthase type 1: CKA81_11700.
11. Dihydropteroate => Dihydrofolate. ATP + Dihydropteroate + L-Glutamate <=> ADP + Orthophosphate + Dihydrofolate (R02237, EC 6.3.2.12, 6.3.2.17). Catalysed by dihydrofolate synthase / folylpolyglutamate synthase: CKA81_06145.
12. Dihydrofolate <=> Tetrahydrofolate. Reaction R00936 or R00939.

## Further reactions
- GTP => 2,5-Diamino-6-(5-phospho-D-ribosylamino)pyrimidin-4(3H)-one. GTP + 4 H2O <=> Formate + 2,5-Diamino-6-(5-phospho-D-ribosylamino)pyrimidin-4(3H)-one + 2 Orthophosphate (R00425, EC 3.5.4.25). Catalysed by GTP cyclohydrolase II: ribA (CKA81_07350); 3,4-dihydroxy 2-butanone 4-phosphate synthase / GTP cyclohydrolase II: ribB (CKA81_10200).
- GTP => (8S)-3',8-Cyclo-7,8-dihydroguanosine 5'-triphosphate. GTP + S-Adenosyl-L-methionine + Reduced acceptor <=> (8S)-3',8-Cyclo-7,8-dihydroguanosine 5'-triphosphate + 5'-Deoxyadenosine + L-Methionine + Acceptor (R09394, EC 4.1.99.22). Catalysed by GTP 3',8-cyclase: moaA (CKA81_00695).
- (8S)-3',8-Cyclo-7,8-dihydroguanosine 5'-triphosphate => Precursor Z. (8S)-3',8-Cyclo-7,8-dihydroguanosine 5'-triphosphate + H2O <=> Precursor Z + Diphosphate (R11372, EC 4.6.1.17). Catalysed by cyclic pyranopterin monophosphate synthase: moaC (CKA81_00725).
- Molybdopterin => Adenylated molybdopterin. ATP + Molybdopterin <=> Diphosphate + Adenylated molybdopterin (R09726, EC 2.7.7.75). Catalysed by molybdopterin adenylyltransferase: moaB (CKA81_00710).
- 7,8-Dihydroneopterin => 7,8-Dihydroxanthopterin. 7,8-Dihydroneopterin + Oxygen <=> 7,8-Dihydroxanthopterin + Formate + Glycolaldehyde (R11037, EC 1.13.11.81). Catalysed by 7,8-dihydroneopterin aldolase/epimerase/oxygenase: folB.
- 7,8-Dihydroneopterin <=> 7,8-Dihydromonapterin (R11073, EC 5.1.99.8). Catalysed by 7,8-dihydroneopterin aldolase/epimerase/oxygenase: folB.
- Tetrahydrofolate <=> THF-L-glutamate. ATP + Tetrahydrofolate + L-Glutamate <=> ADP + Orthophosphate + THF-L-glutamate (R00942, EC 6.3.2.17). Catalysed by dihydrofolate synthase / folylpolyglutamate synthase: CKA81_06145.
- 4a-Hydroxytetrahydrobiopterin => Dihydrobiopterin. 4a-Hydroxytetrahydrobiopterin <=> Dihydrobiopterin + H2O (R04734, EC 4.2.1.96). Catalysed by 4a-hydroxytetrahydrobiopterin dehydratase: CKA81_14245.
- Molybdoenzyme molybdenum cofactor => Guanylyl molybdenum cofactor. Molybdoenzyme molybdenum cofactor + GTP <=> Guanylyl molybdenum cofactor + Diphosphate (R11581, EC 2.7.7.77). Catalysed by molybdenum cofactor guanylyltransferase: mobA (CKA81_00700).
- THF-polyglutamate <=> THF-polyglutamate. ATP + THF-polyglutamate(n) + L-Glutamate <=> ADP + Orthophosphate + THF-polyglutamate(n+1) (R04241, EC 6.3.2.17). Catalysed by dihydrofolate synthase / folylpolyglutamate synthase: CKA81_06145.
